Hydrogen sulfide biosynthesis in Salibacter halophilus

Class: Sulfur metabolism. Proteins placed by automatic annotation (unreviewed entries).

Sub-pathway: sulfite from sulfate
Step 2 of 3: adenylyl-sulfate kinase (EC 2.7.1.25). Genes: cysC (F3059_01235, A0A6N6MC62)
  adenosine 5'-phosphosulfate + ATP = 3'-phosphoadenylyl sulfate + ADP + H(+) [RHEA:24152]
